# RNA processing > RNA splicing > spliceosome-associated non-snRNP factors

Organism: Galdieria sulphuraria
Source: MapMan bin assignment (Mercator4 X4, Ensembl Plants 39)

RNA processing > RNA splicing > spliceosome-associated non-snRNP factors > RS31/40/41 splicing factor (1):
- Gasu_15060 (arginine/serine-rich splicing factor, putative)

RNA processing > RNA splicing > spliceosome-associated non-snRNP factors > RSZ32/33 splicing factor (1):
- Gasu_33180 (splicing factor, arginine/serine-rich 7)

Identifier: 16.4.6
Parent bin: RNA processing > RNA splicing
Child terms with annotated genes: RNA processing > RNA splicing > spliceosome-associated non-snRNP factors > RS31/40/41 splicing factor (1); RNA processing > RNA splicing > spliceosome-associated non-snRNP factors > RSZ32/33 splicing factor (1)
